A KEGG organism pathway
Organism: Ruminococcus bicirculans (ex Wegman et al. 2014) (Prokaryotes > Bacteria > Clostridia > Ruminococcus)
Derived from the reference map by orthology, which does not show that the pathway is active here.
Only part of this genome's gene assignments is listed here.

Reactions
* Propanoyl-CoA <=> Propionyladenylate. Propionyladenylate + CoA <=> AMP + Propanoyl-CoA (R00926, EC 6.2.1.1). Catalysed by acetyl-CoA synthetase: RBI_II00236.
* Propionyladenylate <=> Propanoate. ATP + Propanoate <=> Diphosphate + Propionyladenylate (R01354, EC 6.2.1.1). Catalysed by acetyl-CoA synthetase: RBI_II00236.
* Propanoyl phosphate <=> Propanoyl-CoA. Propanoyl-CoA + Orthophosphate <=> Propanoyl phosphate + CoA (R00921, EC 2.3.1.8). Catalysed by putative phosphotransacetylase: RBI_I00814.
* 2-Oxobutanoate <=> Propanoyl-CoA. 2-Oxobutanoate + CoA <=> Propanoyl-CoA + Formate (R06987, EC 2.3.1.54). Catalysed by formate C-acetyltransferase: pflB (RBI_II00009).
* Propanoate <=> Propanoyl phosphate. ATP + Propanoate <=> ADP + Propanoyl phosphate (R01353, EC 2.7.2.1). Catalysed by acetate kinase: ackA (RBI_I00706).
* beta-Alanine <=> 3-Oxopropanoate. beta-Alanine + 2-Oxoglutarate <=> 3-Oxopropanoate + L-Glutamate (R00908, EC 2.6.1.19). Catalysed by 4-aminobutyrate aminotransferase / (S)-3-amino-2-methylpropionate transaminase / 5-aminovalerate transaminase: RBI_II00440.
* Acetyl-CoA => Malonyl-CoA. ATP + Acetyl-CoA + HCO3- <=> ADP + Orthophosphate + Malonyl-CoA (R00742, EC 6.4.1.2). Catalysed by acetyl-CoA carboxylase, biotin carboxylase subunit: accC (RBI_I01746); acetyl-CoA carboxylase carboxyl transferase subunit alpha: accA (RBI_I01744); acetyl-CoA carboxylase carboxyl transferase subunit beta: accD (RBI_I01745); acetyl-CoA carboxylase biotin carboxyl carrier protein: fabE (RBI_I01748).
* Glycerone phosphate => Methylglyoxal. Glycerone phosphate <=> Methylglyoxal + Orthophosphate (R01016, EC 4.2.3.3). Catalysed by methylglyoxal synthase: mgsA (RBI_I01967).
* Hydroxyacetone => Propane-1,2-diol. Propane-1,2-diol + NAD+ <=> Hydroxyacetone + NADH + H+ (R10717, EC 1.1.1.6). Catalysed by glycerol dehydrogenase: gldA (RBI_II00473).
* Propane-1,2-diol <=> (S)-Lactaldehyde. Propane-1,2-diol + NAD+ <=> (S)-Lactaldehyde + NADH + H+ (R02257, EC 1.1.1.77). Catalysed by lactaldehyde reductase: lactal_redase (RBI_I00872).
* (S)-Lactaldehyde <=> Methylglyoxal. (S)-Lactaldehyde + NAD+ <=> Methylglyoxal + NADH + H+ (R10715, EC 1.1.1.6). Catalysed by glycerol dehydrogenase: gldA.

The pathway described above: Propanoate metabolism - Ruminococcus bicirculans (ex Wegman et al. 2014)
KEGG pathway rus00640
Class: Metabolism > Carbohydrate metabolism
